Organism: Zeaxanthinibacter enoshimensis. Proteins placed by automatic annotation (unreviewed entries).

Other members. Genes: glgB (CLV82_1688, A0A4R6TR64)

Pathway: glycogen biosynthesis (glycan biosynthesis) in Zeaxanthinibacter enoshimensis.
